CDP-diacylglycerol biosynthesis in Stappia albiluteola

Class: Phospholipid metabolism. Proteins placed by automatic annotation (unreviewed entries).

Sub-pathway: CDP-diacylglycerol from sn-glycerol 3-phosphate
Step 3 of 3: phosphatidate cytidylyltransferase (EC 2.7.7.41). Genes: H2509_05240 (A0A839ABH0)
  a 1,2-diacyl-sn-glycero-3-phosphate + CTP + H(+) = a CDP-1,2-diacyl-sn-glycerol + diphosphate [RHEA:16229]
